Tetrahydrofolate interconversion in Parahoeflea olei

Class: One-carbon metabolism. Proteins placed by automatic annotation (unreviewed entries).

Member: glycine hydroxymethyltransferase (EC 2.1.2.1); D-alanine 2-hydroxymethyltransferase (EC 2.1.2.7). Genes: glyA (AWJ14_12315, A0A1C1YRE9), glyA (AWJ14_17860, A0A1C1YTD1)
  (6R)-5,10-methylene-5,6,7,8-tetrahydrofolate + glycine + H2O = (6S)-5,6,7,8-tetrahydrofolate + L-serine [RHEA:15481]
  (6R)-5,10-methylene-5,6,7,8-tetrahydrofolate + D-alanine + H2O = 2-methylserine + (6S)-5,6,7,8-tetrahydrofolate [RHEA:10064]
Member: methylenetetrahydrofolate reductase (NADH) (EC 1.5.1.54); methylenetetrahydrofolate reductase [NAD(P)H] (EC 1.5.1.20). Genes: AWJ14_01855 (A0A1C1YW09), AWJ14_05580 (A0A1C1YYR0)
  (6S)-5-methyl-5,6,7,8-tetrahydrofolate + NAD(+) = (6R)-5,10-methylene-5,6,7,8-tetrahydrofolate + NADH + H(+) [RHEA:19821]
Member: formate--tetrahydrofolate ligase (EC 6.3.4.3). Genes: fhs (AWJ14_08905, A0A1C1Z066)
  (6S)-5,6,7,8-tetrahydrofolate + formate + ATP = (6R)-10-formyltetrahydrofolate + ADP + phosphate [RHEA:20221]
Member: methenyltetrahydrofolate cyclohydrolase (EC 3.5.4.9); methylenetetrahydrofolate dehydrogenase (NADP(+)) (EC 1.5.1.5). Genes: folD (AWJ14_18865, A0A1C1YRK5)
  (6R)-5,10-methenyltetrahydrofolate + H2O = (6R)-10-formyltetrahydrofolate + H(+) [RHEA:23700]
  (6R)-5,10-methylene-5,6,7,8-tetrahydrofolate + NADP(+) = (6R)-5,10-methenyltetrahydrofolate + NADPH [RHEA:22812]
